Multi-process regulation > pyrophosphate homeostasis > plastidial pyrophosphatase
Glycine max, MapMan bin assignment (PLAZA 5.0)

Identifier: 27.6.2
Parent bin: Multi-process regulation > pyrophosphate homeostasis

Genes assigned to this bin (2):
- LOC100787109 (soluble inorganic pyrophosphatase 1, chloroplastic-like)
- LOC100798544 (soluble inorganic pyrophosphatase 6, chloroplastic)
